Organism: Mus musculus (translated from human by orthology)

Regulation collected from pathway and interaction resources:
1. Foxp3 (Forkhead box protein P3) regulates transcription of [this gene product] [HTRIdb; PMID 20554955]

Target: Ighv5-17
Identifier: A0A075B5R1